# Predicted complex MBF1-RPS26B
Organism: Saccharomyces cerevisiae S288C
Complex Portal accession: CPX-27863

Components:
1. MBF1 (Multiprotein-bridging factor 1, UniProt O14467)
2. RPS26B (Small ribosomal subunit protein eS26B, UniProt P39939)

Evidence: machine learning method evidence used in automatic assertion (ECO:0008004)